AMP biosynthesis via salvage pathway in Pseudomonas viridiflava ICMP 13104

Class: Purine metabolism. Proteins placed by automatic annotation (unreviewed entries).

Sub-pathway: AMP from ADP
Step 1 of 1: adenylate kinase (EC 2.7.4.3). Genes: adk (AO067_23750, A0A0W0HRK9)
  AMP + ATP = 2 ADP [RHEA:12973]

Sub-pathway: AMP from adenine
Step 1 of 1: adenine phosphoribosyltransferase (EC 2.4.2.7). Genes: apt (AO067_09805, A0A0W0H2S4)
  AMP + diphosphate = 5-phospho-alpha-D-ribose 1-diphosphate + adenine [RHEA:16609]
